One subsystem of AGORA2 Geobacillus vulcani PSS1, a genome-scale metabolic model of Geobacillus vulcani PSS1, version 2.01: 12 reactions and 11 genes.
Reactions are grouped by the subsystem they have in other AGORA2 strains.

1. 3,4-Dihydroxy-2-butanone-4-phosphate synthase, EC 4.1.99.12
   D-ribulose 5-phosphate(2-) -> 3,4-dihydroxy-2-butanone 4-phosphate + Formate + proton  (cytoplasm)
   Genes: g.241237.CDS.2324 and g.241237.CDS.2324
   MetaNetX MNXR26412

2. riboflavin synthase, EC 2.5.1.9
   4-(1-D-Ribitylamino)-5-aminouracil + 3,4-dihydroxy-2-butanone 4-phosphate -> 6,7-Dimethyl-8-(1-D-ribityl)lumazine + 2 Water + hydrogenphosphate  (cytoplasm)
   Genes: g.241237.CDS.2184
   MetaNetX MNXR82301

3. riboflavin synthase, EC 2.5.1.9
   2 6,7-Dimethyl-8-(1-D-ribityl)lumazine -> 4-(1-D-Ribitylamino)-5-aminouracil + Riboflavin  (cytoplasm)
   Genes: g.241237.CDS.2785
   MetaNetX MNXR84099

4. Riboflavin Kinase, EC 2.7.1.26
   ATP + Riboflavin -> ADP + FMN + proton  (cytoplasm)
   Genes: g.241237.CDS.2991 and g.241237.CDS.2991
   KEGG R00549; MetaNetX MNXR103429

5. FMN Adenylyltransferase, EC 2.7.7.2
   ATP + FMN + proton -> Flavin adenine dinucleotide oxidized + Diphosphate  (cytoplasm)
   Genes: g.241237.CDS.2991 and g.241237.CDS.2991
   Rhea 17240; KEGG R00161; MetaNetX MNXR95501

6. FMN reductase, EC 1.5.1.29
   FMN + proton + Nicotinamide adenine dinucleotide - reduced -> Reduced FMN + Nicotinamide adenine dinucleotide  (cytoplasm)
   Genes: g.241237.CDS.1111 or g.241237.CDS.1738
   MetaNetX MNXR69003

7. Ferroxidase, EC 1.16.3.1
   4 Fe2+ + 4 proton + O2 -> 4 Fe3+ + 2 Water  (cytoplasm)
   Genes: g.241237.CDS.1439
   MetaNetX MNXR2250

8. GTP cyclohydrolase II, EC 3.5.4.25
   GTP + 3 Water -> 2,5-Diamino-6-hydroxy-4-(5-phosphoribosylamino)-pyrimidine + Formate + 2 proton + Diphosphate  (cytoplasm)
   Genes: g.241237.CDS.2324
   MetaNetX MNXR2835

9. diaminohydroxyphosphoribosylaminopyrimidine deaminase, EC 3.5.4.26
   2,5-Diamino-6-hydroxy-4-(5-phosphoribosylamino)-pyrimidine + Water + proton -> 5-Amino-6-(5-phosphoribosylamino)uracil + Ammonium  (cytoplasm)
   Genes: g.241237.CDS.2119 and g.241237.CDS.2119
   MetaNetX MNXR82287

10. 5-amino-6-(5-phosphoribosylamino)uracil reductase, EC 1.1.1.193
   5-Amino-6-(5-phosphoribosylamino)uracil + proton + Nicotinamide adenine dinucleotide phosphate - reduced -> 5-Amino-6-(5-phosphoribitylamino)uracil + Nicotinamide adenine dinucleotide phosphate  (cytoplasm)
   Genes: g.241237.CDS.2119 or g.241237.CDS.2119
   MetaNetX MNXR745

11. GTP diphosphokinase, EC 2.7.6.5
   ATP + GTP -> AMP + Guanosine 3-diphosphate 5-triphosphate + proton  (cytoplasm)
   Genes: g.241237.CDS.2801 or g.241237.CDS.186
   MetaNetX MNXR69192

12. 5-Nucleotidase (dTMP), EC 3.1.3.35, 3.1.3.5, 3.1.3.89
   Water + NMN -> hydrogenphosphate + N-Ribosylnicotinamide  (cytoplasm)
   Genes: g.241237.CDS.2592
   MetaNetX MNXR15016

Genes: g.241237.CDS.2119, g.241237.CDS.2324, g.241237.CDS.1439, g.241237.CDS.2991, g.241237.CDS.1111, g.241237.CDS.1738, g.241237.CDS.2801, g.241237.CDS.186, g.241237.CDS.2592, g.241237.CDS.2184, g.241237.CDS.2785

Subsystem: Vitamin B2 metabolism